Pathway: Nicotinate and nicotinamide metabolism - Shouchella hunanensis
KEGG pathway shua00760
Organism: Shouchella hunanensis (Prokaryotes > Bacteria > Bacilli > Shouchella)
Projected from a reference pathway through KEGG orthologs, so not all of it need apply to this organism.
Class: Metabolism > Metabolism of cofactors and vitamins

NAD biosynthesis, aspartate => quinolinate => NAD (module M00115, complete in this genome)
1) L-Aspartate => Iminoaspartate. L-Aspartate + Oxygen <=> Iminoaspartate + Hydrogen peroxide (R00481, EC 1.4.3.16). Catalysed by L-aspartate oxidase: nadB (PQ477_15290).
2) Iminoaspartate => Quinolinate. Quinolinate + 2 H2O + Orthophosphate <=> Iminoaspartate + Glycerone phosphate (R04292, EC 2.5.1.72). Catalysed by quinolinate synthase: nadA (PQ477_15300).
3) Quinolinate => Nicotinate D-ribonucleotide. Nicotinate D-ribonucleotide + Diphosphate + CO2 <=> Quinolinate + 5-Phospho-alpha-D-ribose 1-diphosphate (R03348, EC 2.4.2.19). Catalysed by nicotinate-nucleotide pyrophosphorylase (carboxylating): nadC (PQ477_15295).
4) Nicotinate D-ribonucleotide <=> Deamino-NAD+. ATP + Nicotinate D-ribonucleotide <=> Diphosphate + Deamino-NAD+ (R03005, EC 2.7.7.18). Catalysed by nicotinate-nucleotide adenylyltransferase: PQ477_16065.
5) Deamino-NAD+ => NAD+. ATP + Deamino-NAD+ + Ammonia <=> AMP + Diphosphate + NAD+ (R00189, EC 6.3.1.5). Catalysed by NAD+ synthase: nadE (PQ477_19580).

Further reactions
Succinate semialdehyde => Succinate. Succinate semialdehyde + NAD+ + H2O <=> Succinate + NADH + H+ (R00713, EC 1.2.1.16). Catalysed by succinate-semialdehyde dehydrogenase / glutarate-semialdehyde dehydrogenase: PQ477_09760, PQ477_14875.
Succinate semialdehyde => Succinate. Succinate semialdehyde + NADP+ + H2O <=> Succinate + NADPH + H+ (R00714, EC 1.2.1.16, 1.2.1.79). Catalysed by succinate-semialdehyde dehydrogenase / glutarate-semialdehyde dehydrogenase: PQ477_09760, PQ477_14875.
2-Formylglutarate => (S)-2-(Hydroxymethyl)glutarate. 2-Formylglutarate + NADH + H+ <=> (S)-2-(Hydroxymethyl)glutarate + NAD+ (R07985, EC 1.1.1.291). Catalysed by 2-hydroxymethylglutarate dehydrogenase: PQ477_20810.
Methylitaconate <=> 2,3-Dimethylmaleate (R03070, EC 5.3.3.6). Catalysed by methylitaconate Delta-isomerase: PQ477_12930.
Nicotinate D-ribonucleotide <=> Nicotinate. Nicotinate D-ribonucleotide + Diphosphate + ADP + Orthophosphate <=> Nicotinate + 5-Phospho-alpha-D-ribose 1-diphosphate + ATP + H2O + H+ (R01724, EC 6.3.4.21). Catalysed by nicotinate phosphoribosyltransferase: PQ477_06775.
Nicotinate D-ribonucleotide => Nicotinate D-ribonucleoside. Nicotinate D-ribonucleotide + H2O <=> Nicotinate D-ribonucleoside + Orthophosphate (R03346, EC 3.1.3.5). Catalysed by 5'-nucleotidase / UDP-sugar diphosphatase: PQ477_13315.
Nicotinate D-ribonucleoside <=> Nicotinate. Nicotinate D-ribonucleoside + Orthophosphate <=> Nicotinate + alpha-D-Ribose 1-phosphate + H+ (R02295, EC 2.4.2.1). Catalysed by purine-nucleoside phosphorylase: PQ477_11230; purine-nucleoside phosphorylase: deoD (PQ477_07195).
Nicotinamide D-ribonucleotide <=> NAD+. ATP + Nicotinamide D-ribonucleotide <=> Diphosphate + NAD+ (R00137, EC 2.7.7.18). Catalysed by nicotinate-nucleotide adenylyltransferase: PQ477_16065.
NAD+ => NADP+. ATP + NAD+ <=> ADP + NADP+ (R00104, EC 2.7.1.23). Catalysed by NAD+ kinase: PQ477_00600.
Nicotinamide D-ribonucleotide => Nicotinamide-beta-riboside. Nicotinamide D-ribonucleotide + H2O <=> Nicotinamide-beta-riboside + Orthophosphate (R02323, EC 3.1.3.5). Catalysed by 5'-nucleotidase / UDP-sugar diphosphatase: PQ477_13315.
Nicotinamide-beta-riboside <=> Nicotinamide. Nicotinamide-beta-riboside + Orthophosphate <=> Nicotinamide + alpha-D-Ribose 1-phosphate (R02294, EC 2.4.2.1). Catalysed by purine-nucleoside phosphorylase: PQ477_11230; purine-nucleoside phosphorylase: deoD.

Modules complete in this genome
NAD biosynthesis, aspartate => quinolinate => NAD (M00115)
